S-adenosylmethioninamine biosynthesis in Crossiella cryophila

Class: Amine and polyamine biosynthesis. Proteins placed by automatic annotation (unreviewed entries).

Sub-pathway: S-adenosylmethioninamine from S-adenosyl-L-methionine
Step 1 of 1: adenosylmethionine decarboxylase (EC 4.1.1.50). Genes: speH (HNR67_003949, A0A7W7CB04)
  S-adenosyl-L-methionine + H(+) = S-adenosyl 3-(methylsulfanyl)propylamine + CO2 [RHEA:15981]
